Other glycan degradation - Xylanibacter ruminicola
KEGG pathway pru00511
Organism: Xylanibacter ruminicola (Prokaryotes > Bacteria > Bacteroidota > Xylanibacter)
Derived from the reference map by orthology, which does not show that the pathway is active here.
Class: Metabolism > Glycan biosynthesis and metabolism

Genes:
- PRU_1522: beta-galactosidase [K01190; EC 3.2.1.23]
- PRU_2769: glycosyl hydrolase, family 2 [K01190; EC 3.2.1.23]
- PRU_1079: glycosyl hydrolase, family 2 [K01190; EC 3.2.1.23]
- lacZ (PRU_0693): beta-galactosidase [K01190; EC 3.2.1.23]
- PRU_0692: glycosyl hydrolase, family 2 [K01190; EC 3.2.1.23]
- PRU_1593: glycosyl hydrolase, family 2 [K01190; EC 3.2.1.23]
- PRU_1156: glycosyl hydrolase, family 20 [K12373; EC 3.2.1.52]
- PRU_1157: beta-N-acetylhexosaminidase [K12373; EC 3.2.1.52]
- PRU_2181: glycosyl hydrolase, family 38/DS domain protein [K01191; EC 3.2.1.24]
- PRU_1164: alpha-L-fucosidase family protein [K01206; EC 3.2.1.51]
- PRU_1166: DS domain protein [K01206; EC 3.2.1.51]
- PRU_2780: glycosyl hydrolase, family 29 [K01206; EC 3.2.1.51]
- PRU_2729: conserved hypothetical protein [K15923; EC 3.2.1.51]
- PRU_2351: conserved hypothetical protein [K15923; EC 3.2.1.51]
